UDP-alpha-D-xylose biosynthesis in Pedobacter terrae

Class: Nucleotide-sugar biosynthesis. Proteins placed by automatic annotation (unreviewed entries).

Other members. Genes: SAMN05421827_11519 (A0A1G7Z0E3)
